Organism: Nocardia alba. Proteins placed by automatic annotation (unreviewed entries).

Sub-pathway: phenylpyruvate from prephenate
Step 1 of 1: prephenate dehydratase (EC 4.2.1.51). Genes: pheA (DFR71_1892, A0A4R1G004)
  prephenate + H(+) = 3-phenylpyruvate + CO2 + H2O [RHEA:21648]

Pathway: L-phenylalanine biosynthesis (amino-acid biosynthesis) in Nocardia alba.
